UMP biosynthesis via salvage pathway in Granulicella mallensis MP5ACTX8

Class: Pyrimidine metabolism. Proteins placed by automatic annotation (unreviewed entries).

Other members. Genes: AciX8_1079 (G8NW05)
